EMBL GEMs Clostridium cylindrosporum DSM 605: Glycolysis / Gluconeogenesis
Organism: Clostridium cylindrosporum DSM 605
13 reactions and 17 genes.
The model file names no subsystems; reactions are grouped by the subsystem or pathway that their identifiers have in BiGG, VMH, KEGG or MetaCyc, so a group may be only a fragment of its pathway.

reaction | equation | compartment | EC | gene rule | PMID
ALCD2y: Alcohol dehydrogenase (ethanol, NADP) | Ethanol + NADP+ ⇌ Acetaldehyde + H+ + NADPH | cytosol | 1.1.1.1, 1.1.1.184, 1.1.1.2 | WP_048570233.1 | -
ENO: Enolase | D-Glycerate 2-phosphate ⇌ H2O + Phosphoenolpyruvate | cytosol | 4.2.1.11 | WP_048571202.1 | -
PYK: Pyruvate kinase | ADP + H+ + Phosphoenolpyruvate → ATP + Pyruvate | cytosol | 2.7.1.40 | WP_048571446.1 or WP_082141668.1 | -
LDH_L: L-lactate dehydrogenase | L-Lactate + NAD+ ⇌ H+ + NADH + Pyruvate | cytosol | 1.1.1.27 | WP_048571545.1 | -
GCCc: Glycine-cleavage complex | NAD+ + Dihydrolipolprotein → H+ + NADH + Lipoylprotein | cytosol | 1.8.1.4 | WP_048571324.1 | -
PGI: Glucose-6-phosphate isomerase | D-Glucose 6-phosphate ⇌ D-Fructose 6-phosphate | cytosol | 5.3.1.9 | WP_048569877.1 | -
PFK: Phosphofructokinase | ATP + D-Fructose 6-phosphate → ADP + D-Fructose 1,6-bisphosphate + H+ | cytosol | 2.7.1.11 | WP_048571447.1 | -
FBA: Fructose-bisphosphate aldolase | D-Fructose 1,6-bisphosphate ⇌ Dihydroxyacetone phosphate + Glyceraldehyde 3-phosphate | cytosol | 4.1.2.13 | WP_048571252.1 | -
TPI: Triose-phosphate isomerase | Dihydroxyacetone phosphate ⇌ Glyceraldehyde 3-phosphate | cytosol | 5.3.1.1 | WP_048571204.1 or WP_048571205.1 | -
GAPD: Glyceraldehyde-3-phosphate dehydrogenase | Glyceraldehyde 3-phosphate + NAD+ + Phosphate ⇌ 3-Phospho-D-glyceroyl phosphate + H+ + NADH | cytosol | 1.2.1.59 | WP_048571206.1 | -
PGK: Phosphoglycerate kinase | 3-Phospho-D-glycerate + ATP ⇌ 3-Phospho-D-glyceroyl phosphate + ADP | cytosol | 2.7.2.3 | WP_048571205.1 | -
FBP: Fructose-bisphosphatase | D-Fructose 1,6-bisphosphate + H2O → D-Fructose 6-phosphate + Phosphate | cytosol | 3.1.3.11 | WP_048569545.1 or WP_048570587.1 | -
PGM: Phosphoglycerate mutase | D-Glycerate 2-phosphate ⇌ 3-Phospho-D-glycerate | cytosol | 5.4.2.12 | WP_048569149.1 or WP_048570245.1 or WP_048571203.1 | -

Genes: WP_048570233.1, WP_048571202.1, WP_048571252.1, WP_048569545.1, WP_048570587.1, WP_048571206.1, WP_048571324.1, WP_048571545.1, WP_048571447.1, WP_048569877.1, WP_048571205.1, WP_048569149.1, WP_048570245.1, WP_048571203.1, WP_048571446.1, WP_082141668.1, WP_048571204.1